# RNA processing > RNA modification > mRNA methylation > adenosine N6-methylation > adenosine N6-methyltransferase complex > component MTA

Organism: Brachypodium distachyon
Source: MapMan bin assignment (PLAZA 5.0)

Genes assigned to this bin (1):
- LOC100840009 (probable N6-adenosine-methyltransferase MT-A70-like)

Identifier: 16.5.8.1.1.1
Parent bin: RNA processing > RNA modification > mRNA methylation > adenosine N6-methylation > adenosine N6-methyltransferase complex
